Pyruvate oxidation in Candidatus Pelagisphaera phototrophica

Genome GCF_014529625.1 (Verrucomicrobiota); 6 of 10 orthologous groups present.

- AcoB, Pyruvate/2-oxoglutarate/acetoin dehydrogenase complex, dehydrogenase (E1) component, beta subunit (COG0022; EC 1.2.4.1): GA004_RS16860 (WP_283395045.1, 324 aa), GA004_RS17805 (WP_283395227.1, 685 aa)
  N(6)-[(R)-lipoyl]-L-lysyl-[protein] + pyruvate + H(+) = N(6)-[(R)-S(8)-acetyldihydrolipoyl]-L-lysyl-[protein] + CO2
- AceF, Pyruvate/2-oxoglutarate dehydrogenase complex, dihydrolipoamide acyltransferase (E2) component (COG0508; EC 2.3.1.12): GA004_RS00070 (WP_283395243.1, 528 aa), GA004_RS10480 (WP_283393811.1, 373 aa), GA004_RS16865 (WP_283395046.1, 425 aa)
  N(6)-[(R)-dihydrolipoyl]-L-lysyl-[protein] + acetyl-CoA = N(6)-[(R)-S(8)-acetyldihydrolipoyl]-L-lysyl-[protein] + CoA
- PorA, Pyruvate:ferredoxin oxidoreductase or related 2-oxoacid:ferredoxin oxidoreductase, alpha subunit (COG0674; EC 1.2.7.1): GA004_RS02965 (WP_283395806.1, 595 aa), GA004_RS11065 (WP_283393926.1, 156 aa), GA004_RS11070 (WP_283393927.1, 171 aa)
  2 oxidized [2Fe-2S]-[ferredoxin] + pyruvate + CoA = 2 reduced [2Fe-2S]-[ferredoxin] + acetyl-CoA + CO2 + H(+)
- PorB, Pyruvate:ferredoxin oxidoreductase or related 2-oxoacid:ferredoxin oxidoreductase, beta subunit (COG1013; EC 1.2.7.1): GA004_RS02970 (WP_283395807.1, 301 aa)
  2 oxidized [2Fe-2S]-[ferredoxin] + pyruvate + CoA = 2 reduced [2Fe-2S]-[ferredoxin] + acetyl-CoA + CO2 + H(+)
- PorG, Pyruvate:ferredoxin oxidoreductase or related 2-oxoacid:ferredoxin oxidoreductase, gamma subunit (COG1014; EC 1.2.7.1): GA004_RS02965 (WP_283395806.1, 595 aa)
  2 oxidized [2Fe-2S]-[ferredoxin] + pyruvate + CoA = 2 reduced [2Fe-2S]-[ferredoxin] + acetyl-CoA + CO2 + H(+)
- AcoA, TPP-dependent pyruvate or acetoin dehydrogenase subunit alpha (COG1071; EC 1.2.4.1): GA004_RS16855 (WP_283395044.1, 371 aa), GA004_RS17805 (WP_283395227.1, 685 aa)
  N(6)-[(R)-lipoyl]-L-lysyl-[protein] + pyruvate + H(+) = N(6)-[(R)-S(8)-acetyldihydrolipoyl]-L-lysyl-[protein] + CO2
Not found in this genome: PorD (COG1144), PflD (COG1882), AceE (COG2609), PDC1 (COG3961)
